TCA cycle in Coxiella-like endosymbiont of Amblyomma americanum

Genome GCF_002850495.1 (Gammaproteobacteria); 10 of 16 orthologous groups present.

- GltA, Citrate synthase (COG0372; EC 2.3.3.16): B1F76_RS00805 (WP_039669843.1, 430 aa)
  oxaloacetate + acetyl-CoA + H2O = citrate + CoA + H(+)
- AcnA, Aconitase A (COG1048; EC 4.2.1.3): B1F76_RS00365 (WP_039669783.1, 890 aa)
  citrate = D-threo-isocitrate
- Icd, Isocitrate dehydrogenase (COG0538; EC 1.1.1.42): B1F76_RS02725 (WP_230206097.1, 420 aa)
  D-threo-isocitrate + NADP(+) = 2-oxoglutarate + CO2 + NADPH
- SucA, 2-oxoglutarate dehydrogenase complex, dehydrogenase (E1) component (COG0567; EC 1.2.4.2): B1F76_RS00830 (WP_230206116.1, 930 aa)
  N(6)-[(R)-lipoyl]-L-lysyl-[protein] + 2-oxoglutarate + H(+) = N(6)-[(R)-S(8)-succinyldihydrolipoyl]-L-lysyl-[protein] + CO2
- SucD, Succinyl-CoA synthetase, alpha subunit (COG0074; EC 6.2.1.5): B1F76_RS00845 (WP_039669850.1, 293 aa)
  succinate + ATP + CoA = succinyl-CoA + ADP + phosphate
- SucC, Succinyl-CoA synthetase, beta subunit (COG0045; EC 6.2.1.5): B1F76_RS00840 (WP_039669849.1, 393 aa)
  succinate + ATP + CoA = succinyl-CoA + ADP + phosphate
- SdhA, Succinate dehydrogenase, flavoprotein subunit (COG1053; EC 1.3.5.1): B1F76_RS00820 (WP_039669846.1, 590 aa)
  a quinone + succinate = fumarate + a quinol
- SdhB/FrdB, Succinate dehydrogenase, Fe-S protein subunit (COG0479; EC 1.3.5.1): B1F76_RS00825 (WP_039670190.1, 236 aa)
  a quinone + succinate = fumarate + a quinol
- FumC, Fumarase hydratase, class II (COG0114; EC 4.2.1.2): B1F76_RS02550 (WP_148115173.1, 463 aa)
  (S)-malate = fumarate + H2O
- Mdh, Malate dehydrogenase (COG0039; EC 1.1.1.37): B1F76_RS02770 (WP_148115153.1, 330 aa)
  (S)-malate + NAD(+) = oxaloacetate + NADH + H(+)
Not found in this genome: AcnB (COG1049), IcdM (COG2838), LeuB (COG0473), TtdA (COG1951), FumA (COG1838), AllD (COG2055)
